Pathway: Pinene, camphor and geraniol degradation - Phyllobacterium meliloti
KEGG pathway pmel00907
Organism: Phyllobacterium meliloti (Prokaryotes > Bacteria > Alphaproteobacteria > Phyllobacterium)
Derived from the reference map by orthology, which does not show that the pathway is active here.
Only part of this genome's gene assignments is listed here.
Class: Metabolism > Metabolism of terpenoids and polyketides

Reactions:
* (2E)-5-Methylhexa-2,4-dienoyl-CoA => 3-Hydroxy-5-methylhex-4-enoyl-CoA. (2E)-5-Methylhexa-2,4-dienoyl-CoA + H2O <=> 3-Hydroxy-5-methylhex-4-enoyl-CoA (R08093, EC 4.2.1.17). Catalysed by enoyl-CoA hydratase: LLE53_023780.
* cis-2-Methyl-5-isopropylhexa-2,5-dienoyl-CoA => 3-Hydroxy-2,6-dimethyl-5-methylene-heptanoyl-CoA. cis-2-Methyl-5-isopropylhexa-2,5-dienoyl-CoA + H2O <=> 3-Hydroxy-2,6-dimethyl-5-methylene-heptanoyl-CoA (R06411, EC 4.2.1.17). Catalysed by enoyl-CoA hydratase: LLE53_023780.
* trans-2-Methyl-5-isopropylhexa-2,5-dienoyl-CoA => 3-Hydroxy-2,6-dimethyl-5-methylene-heptanoyl-CoA. trans-2-Methyl-5-isopropylhexa-2,5-dienoyl-CoA + H2O <=> 3-Hydroxy-2,6-dimethyl-5-methylene-heptanoyl-CoA (R06412, EC 4.2.1.17). Catalysed by enoyl-CoA hydratase: LLE53_023780.
